Organism: Listeria fleischmannii 1991. Proteins placed by automatic annotation (unreviewed entries).

Member: purine-nucleoside phosphorylase (EC 2.4.2.1). Genes: X560_1441 (A0A0J8G9W0)
  a purine 2'-deoxy-D-ribonucleoside + phosphate = a purine nucleobase + 2-deoxy-alpha-D-ribose 1-phosphate [RHEA:36431]

Pathway: purine nucleoside salvage (purine metabolism) in Listeria fleischmannii 1991.
